Organism: Eubacterium barkeri. Proteins placed by automatic annotation (unreviewed entries).

Sub-pathway: D-xylulose 5-phosphate from L-arabinose (bacterial route)
Step 2 of 3: ribulokinase (EC 2.7.1.16). Genes: araB (SAMN04488579_102162, A0A1H3BPN4)
  L-ribulose + ATP = L-ribulose 5-phosphate + ADP + H(+) [RHEA:22072]
  D-ribulose + ATP = D-ribulose 5-phosphate + ADP + H(+) [RHEA:17601]

Pathway: L-arabinose degradation via L-ribulose (carbohydrate degradation) in Eubacterium barkeri.
